L-methionine biosynthesis via de novo pathway in Pantherophis guttatus

Class: Amino-acid biosynthesis. Proteins placed by automatic annotation (unreviewed entries).

Sub-pathway: L-methionine from L-homocysteine (MetH route)
Step 1 of 1: methionine synthase (EC 2.1.1.13). Genes: MTR (A0A6P9CIE8)
  (6S)-5-methyl-5,6,7,8-tetrahydrofolate + L-homocysteine = (6S)-5,6,7,8-tetrahydrofolate + L-methionine [RHEA:11172]

Not placed at a step:
Other members. Genes: LOC117679272 (A0A6P9DWP3)
